Lipid metabolism > glycerolipid biosynthesis > phosphatidylglycerol > phosphatidylglycerophosphate phosphatase (PGPP)
Brachypodium distachyon, MapMan bin assignment (PLAZA 5.0)

Identifier: 5.2.7.3
Parent bin: Lipid metabolism > glycerolipid biosynthesis > phosphatidylglycerol

Genes assigned to this bin (1):
- LOC100833668 (uncharacterized LOC100833668)
